A KEGG organism pathway
Organism: Microbacterium sp. No. 7 (Prokaryotes > Bacteria > Actinomycetota > Microbacterium)
Genes are placed on KEGG's reference pathway by orthology. The organism may not use every step.

## Genes
  AOA12_11540: serine protease [K04771; EC 3.4.21.107]
  AOA12_00470: peptidylprolyl isomerase [K03767; EC 5.2.1.8]

The pathway described above: Cationic antimicrobial peptide (CAMP) resistance - Microbacterium sp. No. 7
KEGG pathway mio01503
Class: Human Diseases > Drug resistance: antimicrobial
